Cysteine biosynthesis in Gemmata obscuriglobus DSM 5831

Genome GCF_003149495.1 (Planctomycetota); 6 of 8 orthologous groups present.

- CysN, Sulfate adenylyltransferase large subunit (COG2895; EC 2.7.7.4): C1280_RS03885 (WP_010040423.1, 638 aa)
  sulfate + ATP + H(+) = adenosine 5'-phosphosulfate + diphosphate
- CysC, Adenylylsulfate kinase (COG0529; EC 2.7.1.25): C1280_RS03885 (WP_010040423.1, 638 aa), C1280_RS26720 (WP_010039374.1, 225 aa)
  adenosine 5'-phosphosulfate + ATP = 3'-phosphoadenylyl sulfate + ADP + H(+)
- CysH, Phosphoadenylyl sulfate (PAPS) reductase (COG0175; EC 1.8.4.8): C1280_RS18215 (WP_109571081.1, 328 aa), C1280_RS21110 (WP_010045974.1, 243 aa)
  [thioredoxin]-disulfide + sulfite + adenosine 3',5'-bisphosphate + 2 H(+) = [thioredoxin]-dithiol + 3'-phosphoadenylyl sulfate
- CysI, Sulfite reductase beta subunit (hemoprotein) (COG0155; EC 1.8.1.2): C1280_RS04025 (WP_010052666.1, 570 aa)
  hydrogen sulfide + 3 NADP(+) + 3 H2O = sulfite + 3 NADPH + 4 H(+)
- CysE, Serine acetyltransferase (COG1045; EC 2.3.1.30): C1280_RS00605 (WP_010042516.1, 315 aa)
  L-serine + acetyl-CoA = O-acetyl-L-serine + CoA
- CysK, Cysteine synthase (COG0031; EC 2.5.1.47): C1280_RS22785 (WP_010039770.1, 449 aa), C1280_RS29895 (WP_010039240.1, 313 aa), C1280_RS33260 (WP_010040788.1, 330 aa)
  O-acetyl-L-serine + hydrogen sulfide = L-cysteine + acetate
Not found in this genome: MET3 (COG2046), CysJ (COG0369)
